Protein lipoylation via endogenous pathway in Flammeovirga pectinis

Class: Protein modification. Proteins placed by automatic annotation (unreviewed entries).

Sub-pathway: protein N(6)-(lipoyl)lysine from octanoyl-[acyl-carrier-protein]
Step 1 of 2: lipoyl(octanoyl) transferase (EC 2.3.1.181). Genes: lipB (EI427_19730, A0A3S9P8I8)
  octanoyl-[ACP] + L-lysyl-[protein] = N(6)-octanoyl-L-lysyl-[protein] + holo-[ACP] + H(+) [RHEA:17665]
Step 2 of 2: lipoyl synthase (EC 2.8.1.8). Genes: lipA (EI427_16090, A0A3Q9FSU9)
  [[Fe-S] cluster scaffold protein carrying a second [4Fe-4S](2+) cluster] + N(6)-octanoyl-L-lysyl-[protein] + 2 oxidized [2Fe-2S]-[ferredoxin] + 2 S-adenosyl-L-methionine + 4 H(+) = [[Fe-S] cluster scaffold protein] + N(6)-[(R)-dihydrolipoyl]-L-lysyl-[protein] + 4 Fe(3+) + 2 hydrogen sulfide + 2 5'-deoxyadenosine + 2 L-methionine + 2 reduced [2Fe-2S]-[ferredoxin] [RHEA:16585]
